Cyanoamino acid metabolism - Serratia entomophila
KEGG pathway senp00460
Organism: Serratia entomophila (Prokaryotes > Bacteria > Enterobacteria > Serratia)
Derived from the reference map by orthology, which does not show that the pathway is active here.
Only part of this genome's gene assignments is listed here.
Class: Metabolism > Metabolism of other amino acids

## Reactions
  L-Aspartate => L-Asparagine. ATP + L-Aspartate + Ammonia <=> AMP + Diphosphate + L-Asparagine (R00483, EC 6.3.1.1). Catalysed by aspartate--ammonia ligase: asnA (KHA73_23215).
  L-Asparagine => L-Aspartate. L-Asparagine + H2O <=> L-Aspartate + Ammonia (R00485, EC 3.5.1.1). Catalysed by L-asparaginase: ansB (KHA73_08685), ansA (KHA73_13455); L-asparaginase / beta-aspartyl-peptidase: KHA73_07915.
  3-Cyano-L-alanine => gamma-Glutamyl-beta-cyanoalanine. 3-Cyano-L-alanine + L-Glutamate <=> gamma-Glutamyl-beta-cyanoalanine + H2O (R03970, EC 2.3.2.2). Catalysed by gamma-glutamyltranspeptidase / glutathione hydrolase: ggt (KHA73_04715), ggt (KHA73_12355).
  3-Aminopropiononitrile => gamma-Glutamyl-beta-aminopropiononitrile. 3-Aminopropiononitrile + L-Glutamate <=> gamma-Glutamyl-beta-aminopropiononitrile + H2O (R03971, EC 2.3.2.2). Catalysed by gamma-glutamyltranspeptidase / glutathione hydrolase: ggt.
  Dhurrin => (S)-4-Hydroxymandelonitrile. Dhurrin + H2O <=> (S)-4-Hydroxymandelonitrile + beta-D-Glucose (R10035, EC 3.2.1.21). Catalysed by beta-glucosidase: bglX (KHA73_07090).
  Glycine <=> L-Serine. 5,10-Methylenetetrahydrofolate + Glycine + H2O <=> Tetrahydrofolate + L-Serine (R00945, EC 2.1.2.1). Catalysed by glycine hydroxymethyltransferase: KHA73_18240.
  Prunasin => Mandelonitrile. Prunasin + H2O <=> Mandelonitrile + D-Glucose (R02558, EC 3.2.1.21). Catalysed by beta-glucosidase: bglX.
  Amygdalin => Prunasin. Prunasin + D-Glucose <=> Amygdalin + H2O (R02985, EC 3.2.1.21). Catalysed by beta-glucosidase: bglX.
  Lotaustralin => (2R)-2-Hydroxy-2-methylbutanenitrile. Lotaustralin + H2O <=> (2R)-2-Hydroxy-2-methylbutanenitrile + beta-D-Glucose (R10039, EC 3.2.1.21). Catalysed by beta-glucosidase: bglX.
  Linamarin => Acetone cyanohydrin. Linamarin + H2O <=> Acetone cyanohydrin + beta-D-Glucose (R10040, EC 3.2.1.21). Catalysed by beta-glucosidase: bglX.
